Organism: Bos taurus

Inferred computationally, by protein orthology, from the curated human pathway; names of forms and residue numbers follow that pathway's proteins.

Steps (the source gives no order):

Reaction 1: Ficolin-1 binds to molecular patterns on the target cell surface
Inputs: FCN1 ligands [plasma membrane] + FCN1 dodecamer:MASP1 dimer:MASP2-1 dimer [extracellular region] + 4 Ca2+ [extracellular region]
Outputs: FCN1 ligands:FCN1 dodecamer:MASP1 dimer:MASP2-1 dimer:4xCa2+ [plasma membrane]
Where:
  FCN1 ligands = any of N-acetyl-D-glucosamine, GalNAc, Sialic acid
  N-acetyl-D-glucosamine = N-acetyl-beta-D-glucosamine
  GalNAc = N-acetyl-alpha-D-galactosamine
  Sialic acid = 9-O-acetylneuraminic acid
  FCN1 dodecamer:MASP1 dimer:MASP2-1 dimer = complex of MASP2-1 dimer, FCN1 dodecamer, MASP1 dimer
  MASP2-1 dimer = complex of 2 MASP2-1
  FCN1 dodecamer = complex of 4 FCN1 trimer
  FCN1 trimer = complex of 3 FCN1
  MASP1 dimer = complex of 2 MASP1(20-699)
  FCN1 ligands:FCN1 dodecamer:MASP1 dimer:MASP2-1 dimer:4xCa2+ = complex of FCN1 ligands, FCN1 dodecamer:MASP1 dimer:MASP2-1 dimer, 4 Ca2+
PMID: 21730084, 17897951, 20400674, 20032467, 18343499, 11012776, 16116205, 20375634

Reaction 2: Ficolin-2 binds to molecular patterns on the target cell surface
Inputs: FCN2 ligands [plasma membrane] + FCN2 dodecamer:MASP1 dimer:MASP2-1 dimer [extracellular region] + 4 Ca2+ [extracellular region]
Outputs: FCN2 ligands:FCN2 dodecamer:MASP1 dimer:MASP2-1 dimer:4xCa2+ [plasma membrane]
Where:
  FCN2 ligands = any of N-acetyl-D-glucosamine, 1,3-beta-D-glucan, Lipoteichoic acid, GalNAc
  FCN2 dodecamer:MASP1 dimer:MASP2-1 dimer = complex of MASP2-1 dimer, FCN2 dodecamer, MASP1 dimer
  FCN2 dodecamer = complex of 4 FCN2 trimer
  FCN2 trimer = complex of 3 FCN2 (FCN1)
  FCN2 ligands:FCN2 dodecamer:MASP1 dimer:MASP2-1 dimer:4xCa2+ = complex of FCN2 ligands, FCN2 dodecamer:MASP1 dimer:MASP2-1 dimer, 4 Ca2+
PMID: 17215869, 17938215, 20375619, 20032467, 18596036, 15078867, 15804047, 14707097, 10679061

Members (3): FCN1, MASP1, MASP2

Name of the pathway: Ficolins bind to repetitive carbohydrate structures on the target cell surface
Reactome R-BTA-2855086; GO: complement activation, lectin pathway (GO:0001867)

Part of: Lectin pathway of complement activation

PMID: 18406375, 11907111, 20375619, 20032467, 19799112, 11012776, 16116205, 17544822